Vesicle trafficking > ER export trafficking > vesicle tethering > TRAPP-I tethering complex > component TRAPPC6/TRS33
Cucumis sativus L., MapMan bin assignment (PLAZA 5.0)

Identifier: 22.1.3.1.6
Parent bin: Vesicle trafficking > ER export trafficking > vesicle tethering > TRAPP-I tethering complex

Genes assigned to this bin (1):
- CsaV3_1G039430
